Clusters of the STRING functional association network
Organism: Pseudomonas jinjuensis

Mixed, incl. rRNA (guanine-N7)-methylation, and RNA 5-end processing: SDO62561.1 (Chromosome partitioning protein, ParB family); SDO62586.1 (Chromosome segregation ATPase); rsmG (16S rRNA (guanine527-N7)-methyltransferase); mnmG (tRNA uridine 5-carboxymethylaminomethyl modification enzyme); mnmE (tRNA modification GTPase); rnpA (Ribonuclease P protein component)
methylated-DNA-[protein]-cysteine S-methyltransferase activity, and DNA-3-methylbase glycosylase activity: SDN11619.1 (methylated-DNA-[protein]-cysteine S-methyltransferase); SDN11644.1 (methylated-DNA-[protein]-cysteine S-methyltransferase); SDN11677.1 (DNA-3-methyladenine glycosylase II); SDN55276.1 (DNA-3-methyladenine glycosylase I); SDO83155.1 (AraC family transcriptional regulator, regulatory protein of adaptativ)
Mixed, incl. DNA topoisomerase, type IIA-like domain superfamily, and ATPase inhibitor activity: gyrA (DNA gyrase subunit A); gyrB (DNA gyrase subunit B); yacG (Hypothetical protein); SDO86820.1 (ADP-ribose pyrophosphatase); SDO86852.1 (Hypothetical protein); SDO86906.1 (Hypothetical protein); parE (DNA topoisomerase IV subunit B); SDO86951.1 (Esterase-like activity of phytase); SDO86975.1 (Aspartyl protease family protein); parC (DNA topoisomerase IV subunit A)
DNA topoisomerase type II (double strand cut, ATP-hydrolyzing) complex, and Esterase-like activity of phytase: SDO86906.1 (Hypothetical protein); parE (DNA topoisomerase IV subunit B); SDO86951.1 (Esterase-like activity of phytase); SDO86975.1 (Aspartyl protease family protein); parC (DNA topoisomerase IV subunit A)
Mixed, incl. Isoprenoid biosynthetic process, and Ribosome biogenesis: cmk (Cytidylate kinase); smc (Condensin subunit Smc); SDN09264.1 (Condensin subunit ScpA); SDN09289.1 (Segregation and condensation protein B); rlmL (23S rRNA (guanine2445-N2)-methyltransferase / 23S rRNA (guanine2069-N7); pyrH (Uridylate kinase); frr (Ribosome recycling factor); uppS (Undecaprenyl diphosphate synthase); SDN34120.1 (Phosphatidate cytidylyltransferase); dxr (1-deoxy-D-xylulose 5-phosphate reductoisomerase); SDN34175.1 (Regulator of sigma E protease); ispD (2-C-methyl-D-erythritol 4-phosphate cytidylyltransferase); ispF (2-C-methyl-D-erythritol 2,4-cyclodiphosphate synthase); SDN43612.1 (16S rRNA (guanine966-N2)-methyltransferase); SDO02654.1 (23S rRNA pseudouridine2457 synthase); SDO24218.1 (23S rRNA pseudouridine2604 synthase); SDO31932.1 (Putative holliday junction resolvase); coaD (Phosphopantetheine adenylyltransferase); SDO49851.1 (GTP-binding protein); SDO52167.1 (SAM-dependent methyltransferase); ispH (4-hydroxy-3-methylbut-2-enyl diphosphate reductase); SDO81247.1 (FKBP-type peptidyl-prolyl cis-trans isomerase SlpA); lspA (Signal peptidase II); SDO81350.1 (Riboflavin kinase / FMN adenylyltransferase); murJ (Putative peptidoglycan lipid II flippase); SDO81609.1 (Octaprenyl-diphosphate synthase); xseB (Exodeoxyribonuclease VII small subunit); SDO91415.1 (Geranylgeranyl diphosphate synthase, type II); dxs (1-deoxy-D-xylulose-5-phosphate synthase); SDP03759.1 (23S rRNA pseudouridine2605 synthase); ispE (4-diphosphocytidyl-2-C-methyl-D-erythritol kinase); SDP15256.1 (Secondary thiamine-phosphate synthase enzyme); xseA (Exodeoxyribonuclease VII large subunit); der (GTP-binding protein); ispG (4-hydroxy-3-methylbut-2-en-1-yl diphosphate synthase)
Mixed, incl. Isoprenoid biosynthetic process, and Exodeoxyribonuclease VII complex: pyrH (Uridylate kinase); frr (Ribosome recycling factor); uppS (Undecaprenyl diphosphate synthase); SDN34120.1 (Phosphatidate cytidylyltransferase); dxr (1-deoxy-D-xylulose 5-phosphate reductoisomerase); SDN34175.1 (Regulator of sigma E protease); ispD (2-C-methyl-D-erythritol 4-phosphate cytidylyltransferase); ispF (2-C-methyl-D-erythritol 2,4-cyclodiphosphate synthase); SDN43612.1 (16S rRNA (guanine966-N2)-methyltransferase); SDO31932.1 (Putative holliday junction resolvase); coaD (Phosphopantetheine adenylyltransferase); ispH (4-hydroxy-3-methylbut-2-enyl diphosphate reductase); SDO81247.1 (FKBP-type peptidyl-prolyl cis-trans isomerase SlpA); lspA (Signal peptidase II); SDO81350.1 (Riboflavin kinase / FMN adenylyltransferase); murJ (Putative peptidoglycan lipid II flippase); SDO81609.1 (Octaprenyl-diphosphate synthase); xseB (Exodeoxyribonuclease VII small subunit); SDO91415.1 (Geranylgeranyl diphosphate synthase, type II); dxs (1-deoxy-D-xylulose-5-phosphate synthase); ispE (4-diphosphocytidyl-2-C-methyl-D-erythritol kinase); SDP15256.1 (Secondary thiamine-phosphate synthase enzyme); xseA (Exodeoxyribonuclease VII large subunit); ispG (4-hydroxy-3-methylbut-2-en-1-yl diphosphate synthase)
Isoprenoid biosynthetic process, and Exodeoxyribonuclease VII complex: pyrH (Uridylate kinase); frr (Ribosome recycling factor); uppS (Undecaprenyl diphosphate synthase); SDN34120.1 (Phosphatidate cytidylyltransferase); dxr (1-deoxy-D-xylulose 5-phosphate reductoisomerase); SDN34175.1 (Regulator of sigma E protease); ispD (2-C-methyl-D-erythritol 4-phosphate cytidylyltransferase); ispF (2-C-methyl-D-erythritol 2,4-cyclodiphosphate synthase); ispH (4-hydroxy-3-methylbut-2-enyl diphosphate reductase); SDO81609.1 (Octaprenyl-diphosphate synthase); xseB (Exodeoxyribonuclease VII small subunit); SDO91415.1 (Geranylgeranyl diphosphate synthase, type II); dxs (1-deoxy-D-xylulose-5-phosphate synthase); ispE (4-diphosphocytidyl-2-C-methyl-D-erythritol kinase); SDP15256.1 (Secondary thiamine-phosphate synthase enzyme); xseA (Exodeoxyribonuclease VII large subunit); ispG (4-hydroxy-3-methylbut-2-en-1-yl diphosphate synthase)
Isoprene biosynthesis, and PDZ domain 6: pyrH (Uridylate kinase); frr (Ribosome recycling factor); uppS (Undecaprenyl diphosphate synthase); SDN34120.1 (Phosphatidate cytidylyltransferase); dxr (1-deoxy-D-xylulose 5-phosphate reductoisomerase); SDN34175.1 (Regulator of sigma E protease); ispD (2-C-methyl-D-erythritol 4-phosphate cytidylyltransferase); ispF (2-C-methyl-D-erythritol 2,4-cyclodiphosphate synthase); ispH (4-hydroxy-3-methylbut-2-enyl diphosphate reductase); dxs (1-deoxy-D-xylulose-5-phosphate synthase); ispE (4-diphosphocytidyl-2-C-methyl-D-erythritol kinase); ispG (4-hydroxy-3-methylbut-2-en-1-yl diphosphate synthase)
Mixed, incl. PDZ domain 6, and Polyprenyltransferase activity: pyrH (Uridylate kinase); frr (Ribosome recycling factor); uppS (Undecaprenyl diphosphate synthase); SDN34120.1 (Phosphatidate cytidylyltransferase); dxr (1-deoxy-D-xylulose 5-phosphate reductoisomerase); SDN34175.1 (Regulator of sigma E protease)
glyceraldehyde-3-phosphate metabolic process: ispD (2-C-methyl-D-erythritol 4-phosphate cytidylyltransferase); ispF (2-C-methyl-D-erythritol 2,4-cyclodiphosphate synthase); ispH (4-hydroxy-3-methylbut-2-enyl diphosphate reductase); ispE (4-diphosphocytidyl-2-C-methyl-D-erythritol kinase); ispG (4-hydroxy-3-methylbut-2-en-1-yl diphosphate synthase)
Polyprenyl synthetase, and Exodeoxyribonuclease VII complex: SDO81609.1 (Octaprenyl-diphosphate synthase); xseB (Exodeoxyribonuclease VII small subunit); SDO91415.1 (Geranylgeranyl diphosphate synthase, type II); SDP15256.1 (Secondary thiamine-phosphate synthase enzyme); xseA (Exodeoxyribonuclease VII large subunit)
Mixed, incl. Adenylyltransferase activity, and RNA capping: SDN43612.1 (16S rRNA (guanine966-N2)-methyltransferase); SDO31932.1 (Putative holliday junction resolvase); coaD (Phosphopantetheine adenylyltransferase); SDO81247.1 (FKBP-type peptidyl-prolyl cis-trans isomerase SlpA); lspA (Signal peptidase II); SDO81350.1 (Riboflavin kinase / FMN adenylyltransferase); murJ (Putative peptidoglycan lipid II flippase)
Mixed, incl. Chromosome partition, and Pseudouridine synthase, RsuA/RluB/E/F: cmk (Cytidylate kinase); smc (Condensin subunit Smc); SDN09264.1 (Condensin subunit ScpA); SDN09289.1 (Segregation and condensation protein B); SDO02654.1 (23S rRNA pseudouridine2457 synthase); SDP03759.1 (23S rRNA pseudouridine2605 synthase); der (GTP-binding protein)
Mixed, incl. Regulation of polysaccharide metabolic process, and Vitamin B6 metabolism: pdxJ (Pyridoxine 5-phosphate synthase); recO (DNA replication and repair protein RecO); SDN95096.1 (Protein of unknown function); SDN95129.1 (Signal peptidase I); lepA (GTP-binding protein LepA); SDN95230.1 (Positive regulator of sigma(E), RseC/MucC); SDN95264.1 (Sigma E regulatory protein, MucB/RseB); SDN95293.1 (sigma-E factor negative regulatory protein RseA); SDN95327.1 (RNA polymerase, sigma-24 subunit, RpoE); lnt (Apolipoprotein N-acyltransferase); SDO01698.1 (Magnesium and cobalt transporter); ybeY (Probable rRNA maturation factor); SDO01750.1 (Phosphate starvation-inducible protein PhoH); miaB (tRNA-2-methylthio-N6-dimethylallyladenosine synthase); SDO01811.1 (Hypothetical protein); pdxY (Pyridoxine kinase); pdxH (Pyridoxamine 5'-phosphate oxidase)
Regulation of polysaccharide metabolic process, and Positive regulation of translation: recO (DNA replication and repair protein RecO); SDN95096.1 (Protein of unknown function); SDN95129.1 (Signal peptidase I); lepA (GTP-binding protein LepA); SDN95230.1 (Positive regulator of sigma(E), RseC/MucC); SDN95264.1 (Sigma E regulatory protein, MucB/RseB); SDN95293.1 (sigma-E factor negative regulatory protein RseA); SDN95327.1 (RNA polymerase, sigma-24 subunit, RpoE)
Mixed, incl. AAA domain, and TRAM domain: lnt (Apolipoprotein N-acyltransferase); SDO01698.1 (Magnesium and cobalt transporter); ybeY (Probable rRNA maturation factor); SDO01750.1 (Phosphate starvation-inducible protein PhoH); miaB (tRNA-2-methylthio-N6-dimethylallyladenosine synthase); SDO01811.1 (Hypothetical protein)
Mixed, incl. Fatty acid synthase, and Dehydratase subunit HadA-like: SDN10925.1 (Acyl dehydratase); SDN10958.1 (Acyl dehydratase); SDN10982.1 (3-oxoacyl-[acyl-carrier protein] reductase); SDN88563.1 (acyl-CoA dehydrogenase); SDN88595.1 (3-oxoacyl-[acyl-carrier protein] reductase); SDN88633.1 (Acyl dehydratase); SDN88667.1 (Acyl dehydratase)
Mixed, incl. Ribonucleoside monophosphate biosynthetic process, and Permease family: SDN10355.1 (Magnesium transporter); SDN11788.1 (GMP synthase-Glutamine amidotransferase); SDN11994.1 (GMP synthase-Glutamine amidotransferase); folD (Methenyltetrahydrofolate cyclohydrolase); apt (Adenine phosphoribosyltransferase); SDN19209.1 (Putative MFS transporter, AGZA family, xanthine/uracil permease); purC (Phosphoribosylaminoimidazole-succinocarboxamide synthase); pyrD (Dihydroorotate oxidase A); SDN33629.1 (5'-methylthioinosine phosphorylase); tilS (tRNA(Ile)-lysidine synthase); pyrG (CTP synthase); purN (Phosphoribosylglycinamide formyltransferase-1); purM (Phosphoribosylformylglycinamidine cyclo-ligase); SDN47843.1 (CBS domain-containing protein); SDN48591.1 (Adenosine deaminase); SDN45266.1 (5-formyltetrahydrofolate cyclo-ligase); SDN45584.1 (CDP-4-dehydro-6-deoxyglucose reductase); SDN65677.1 (Xanthine permease); SDN65702.1 (8-oxoguanine deaminase); SDN62582.1 (NAD(P)H-flavin reductase); SDN62719.1 (Pyrimidine operon attenuation protein / uracil phosphoribosyltransfera); SDN62747.1 (CRP/FNR family transcriptional regulator, anaerobic regulatory protein); SDN79939.1 (CBS domain-containing protein); pyrF (Orotidine-5'-phosphate decarboxylase); SDO05657.1 (GMP synthase-Glutamine amidotransferase); carA (Carbamoyl-phosphate synthase small subunit); carB (Carbamoyl-phosphate synthase large subunit); purF (Amidophosphoribosyltransferase); SDO26676.1 (Membrane protein required for colicin V production); SDO31429.1 (XTP/dITP diphosphohydrolase); SDO31843.1 (Dihydroorotase); pyrB (Aspartate carbamoyltransferase); pyrR (Pyrimidine operon attenuation protein / uracil phosphoribosyltransfera); SDO43294.1 (Adenylosuccinate lyase); SDO52220.1 (Xanthine permease XanP); purU (Formyltetrahydrofolate deformylase); purK (5-(carboxyamino)imidazole ribonucleotide synthase); purE (5-(carboxyamino)imidazole ribonucleotide mutase); SDO66134.1 (Nucleobase:cation symporter-2, NCS2 family); glyA-2 (Serine hydroxymethyltransferase); SDO82070.1 (Putative MFS transporter, AGZA family, xanthine/uracil permease); purA (Adenylosuccinate synthetase); purD (Phosphoribosylamine--glycine ligase); purH (IMP cyclohydrolase); SDO97872.1 (CBS domain-containing membrane protein); murI (Glutamate racemase); purU-2 (Formyltetrahydrofolate deformylase); SDP11875.1 (Uracil permease); upp (Uracil phosphoribosyltransferase); SDP12044.1 (Hypoxanthine phosphoribosyltransferase); pyrE (Orotate phosphoribosyltransferase); xpt (Xanthine phosphoribosyltransferase); SDP13369.1 (Hemolysin, contains CBS domains); purT (Formate-dependent phosphoribosylglycinamide formyltransferase); purL (Phosphoribosylformylglycinamidine synthase); tadA (tRNA(Arg) A34 adenosine deaminase TadA); guaA (GMP synthase (glutamine-hydrolyzing)); guaB (Inosine-5'-monophosphate dehydrogenase)
Purine nucleoside monophosphate biosynthetic process, and CBS domain: SDN10355.1 (Magnesium transporter); SDN11788.1 (GMP synthase-Glutamine amidotransferase); SDN11994.1 (GMP synthase-Glutamine amidotransferase); folD (Methenyltetrahydrofolate cyclohydrolase); apt (Adenine phosphoribosyltransferase); SDN19209.1 (Putative MFS transporter, AGZA family, xanthine/uracil permease); purC (Phosphoribosylaminoimidazole-succinocarboxamide synthase); SDN33629.1 (5'-methylthioinosine phosphorylase); tilS (tRNA(Ile)-lysidine synthase); pyrG (CTP synthase); purN (Phosphoribosylglycinamide formyltransferase-1); purM (Phosphoribosylformylglycinamidine cyclo-ligase); SDN47843.1 (CBS domain-containing protein); SDN48591.1 (Adenosine deaminase); SDN45266.1 (5-formyltetrahydrofolate cyclo-ligase); SDN79939.1 (CBS domain-containing protein); SDO05657.1 (GMP synthase-Glutamine amidotransferase); purF (Amidophosphoribosyltransferase); SDO26676.1 (Membrane protein required for colicin V production); SDO31429.1 (XTP/dITP diphosphohydrolase); SDO43294.1 (Adenylosuccinate lyase); purU (Formyltetrahydrofolate deformylase); purK (5-(carboxyamino)imidazole ribonucleotide synthase); purE (5-(carboxyamino)imidazole ribonucleotide mutase); glyA-2 (Serine hydroxymethyltransferase); SDO82070.1 (Putative MFS transporter, AGZA family, xanthine/uracil permease); purA (Adenylosuccinate synthetase); purD (Phosphoribosylamine--glycine ligase); purH (IMP cyclohydrolase); SDO97872.1 (CBS domain-containing membrane protein); murI (Glutamate racemase); purU-2 (Formyltetrahydrofolate deformylase); SDP12044.1 (Hypoxanthine phosphoribosyltransferase); xpt (Xanthine phosphoribosyltransferase); SDP13369.1 (Hemolysin, contains CBS domains); purT (Formate-dependent phosphoribosylglycinamide formyltransferase); purL (Phosphoribosylformylglycinamidine synthase); tadA (tRNA(Arg) A34 adenosine deaminase TadA); guaA (GMP synthase (glutamine-hydrolyzing)); guaB (Inosine-5'-monophosphate dehydrogenase)
Mixed, incl. Purine-containing compound salvage, and Glutamine amidotransferase: SDN11788.1 (GMP synthase-Glutamine amidotransferase); apt (Adenine phosphoribosyltransferase); SDN33629.1 (5'-methylthioinosine phosphorylase); tilS (tRNA(Ile)-lysidine synthase); pyrG (CTP synthase); SDN47843.1 (CBS domain-containing protein); SDN48591.1 (Adenosine deaminase); SDO05657.1 (GMP synthase-Glutamine amidotransferase); SDO31429.1 (XTP/dITP diphosphohydrolase); SDO97872.1 (CBS domain-containing membrane protein); murI (Glutamate racemase); SDP12044.1 (Hypoxanthine phosphoribosyltransferase); xpt (Xanthine phosphoribosyltransferase); tadA (tRNA(Arg) A34 adenosine deaminase TadA); guaA (GMP synthase (glutamine-hydrolyzing)); guaB (Inosine-5'-monophosphate dehydrogenase)
Purine-containing compound salvage, and GMP biosynthesis: apt (Adenine phosphoribosyltransferase); SDN33629.1 (5'-methylthioinosine phosphorylase); tilS (tRNA(Ile)-lysidine synthase); pyrG (CTP synthase); SDN48591.1 (Adenosine deaminase); SDP12044.1 (Hypoxanthine phosphoribosyltransferase); xpt (Xanthine phosphoribosyltransferase); tadA (tRNA(Arg) A34 adenosine deaminase TadA); guaA (GMP synthase (glutamine-hydrolyzing)); guaB (Inosine-5'-monophosphate dehydrogenase)
Purine-containing compound salvage: apt (Adenine phosphoribosyltransferase); SDN33629.1 (5'-methylthioinosine phosphorylase); SDN48591.1 (Adenosine deaminase); SDP12044.1 (Hypoxanthine phosphoribosyltransferase); xpt (Xanthine phosphoribosyltransferase)
Purine biosynthesis: folD (Methenyltetrahydrofolate cyclohydrolase); purC (Phosphoribosylaminoimidazole-succinocarboxamide synthase); purN (Phosphoribosylglycinamide formyltransferase-1); purM (Phosphoribosylformylglycinamidine cyclo-ligase); SDN45266.1 (5-formyltetrahydrofolate cyclo-ligase); purF (Amidophosphoribosyltransferase); SDO26676.1 (Membrane protein required for colicin V production); SDO43294.1 (Adenylosuccinate lyase); purU (Formyltetrahydrofolate deformylase); purK (5-(carboxyamino)imidazole ribonucleotide synthase); purE (5-(carboxyamino)imidazole ribonucleotide mutase); glyA-2 (Serine hydroxymethyltransferase); purA (Adenylosuccinate synthetase); purD (Phosphoribosylamine--glycine ligase); purH (IMP cyclohydrolase); purU-2 (Formyltetrahydrofolate deformylase); purT (Formate-dependent phosphoribosylglycinamide formyltransferase); purL (Phosphoribosylformylglycinamidine synthase)
De novo IMP biosynthetic process: purC (Phosphoribosylaminoimidazole-succinocarboxamide synthase); purN (Phosphoribosylglycinamide formyltransferase-1); purM (Phosphoribosylformylglycinamidine cyclo-ligase); purF (Amidophosphoribosyltransferase); purK (5-(carboxyamino)imidazole ribonucleotide synthase); purE (5-(carboxyamino)imidazole ribonucleotide mutase); purD (Phosphoribosylamine--glycine ligase); purH (IMP cyclohydrolase); purT (Formate-dependent phosphoribosylglycinamide formyltransferase); purL (Phosphoribosylformylglycinamidine synthase)
De novo IMP biosynthetic process: purN (Phosphoribosylglycinamide formyltransferase-1); purM (Phosphoribosylformylglycinamidine cyclo-ligase); purF (Amidophosphoribosyltransferase); purD (Phosphoribosylamine--glycine ligase); purH (IMP cyclohydrolase)
Tetrahydrofolate interconversion, and Formyltetrahydrofolate deformylase: folD (Methenyltetrahydrofolate cyclohydrolase); SDN45266.1 (5-formyltetrahydrofolate cyclo-ligase); purU (Formyltetrahydrofolate deformylase); glyA-2 (Serine hydroxymethyltransferase); purU-2 (Formyltetrahydrofolate deformylase)
UMP biosynthetic process, and Xanthine/uracil permease: pyrD (Dihydroorotate oxidase A); SDN45584.1 (CDP-4-dehydro-6-deoxyglucose reductase); SDN62582.1 (NAD(P)H-flavin reductase); SDN62719.1 (Pyrimidine operon attenuation protein / uracil phosphoribosyltransfera); SDN62747.1 (CRP/FNR family transcriptional regulator, anaerobic regulatory protein); pyrF (Orotidine-5'-phosphate decarboxylase); carA (Carbamoyl-phosphate synthase small subunit); carB (Carbamoyl-phosphate synthase large subunit); SDO31843.1 (Dihydroorotase); pyrB (Aspartate carbamoyltransferase); pyrR (Pyrimidine operon attenuation protein / uracil phosphoribosyltransfera); SDO52220.1 (Xanthine permease XanP); SDO66134.1 (Nucleobase:cation symporter-2, NCS2 family); SDP11875.1 (Uracil permease); upp (Uracil phosphoribosyltransferase); pyrE (Orotate phosphoribosyltransferase)
Pyrimidine biosynthesis, and Xanthine transport: pyrD (Dihydroorotate oxidase A); SDN45584.1 (CDP-4-dehydro-6-deoxyglucose reductase); SDN62582.1 (NAD(P)H-flavin reductase); pyrF (Orotidine-5'-phosphate decarboxylase); carA (Carbamoyl-phosphate synthase small subunit); carB (Carbamoyl-phosphate synthase large subunit); SDO31843.1 (Dihydroorotase); pyrB (Aspartate carbamoyltransferase); pyrR (Pyrimidine operon attenuation protein / uracil phosphoribosyltransfera); SDO66134.1 (Nucleobase:cation symporter-2, NCS2 family); pyrE (Orotate phosphoribosyltransferase)
De novo UMP biosynthetic process: pyrF (Orotidine-5'-phosphate decarboxylase); carA (Carbamoyl-phosphate synthase small subunit); carB (Carbamoyl-phosphate synthase large subunit); SDO31843.1 (Dihydroorotase); pyrB (Aspartate carbamoyltransferase); pyrE (Orotate phosphoribosyltransferase)
AMP nucleosidase activity, and dGTP metabolic process: SDN26270.1 (Hypothetical protein); SDN32658.1 (dGTPase); amn (AMP nucleosidase); SDO31259.1 (Putative hydrolase of the HAD superfamily); SDO68228.1 (Hypothetical protein)
Mixed, incl. MaoC like domain, and 3-Oxoacyl-[acyl-carrier-protein (ACP)] synthase III: SDN79028.1 (3-oxoacyl-[acyl-carrier protein] reductase); SDN79062.1 (Acyl dehydratase); SDN79090.1 (Acyl dehydratase); SDN79117.1 (acetyl-CoA acyltransferase); SDN79150.1 (acyl-CoA dehydrogenase); SDN79182.1 (Aldehyde dehydrogenase (NAD+)); SDN79243.1 (Long-chain acyl-CoA synthetase)
Mixed, incl. Cellular modified amino acid biosynthetic process, and Deoxyribonucleotide metabolic process: folE (GTP cyclohydrolase I); SDN31259.1 (NUDIX domain-containing protein); SDN27908.1 (GTP pyrophosphokinase); SDN27947.1 (ATP diphosphatase); SDN50311.1 (Hypothetical protein); SDN50345.1 (Ribonucleoside-diphosphate reductase class II); thyA (Thymidylate synthase); ribB (3,4-dihydroxy 2-butanone 4-phosphate synthase / GTP cyclohydrolase II); SDN83830.1 (Ribonucleoside-diphosphate reductase beta chain); SDN83851.1 (Ribonucleoside-diphosphate reductase alpha chain); SDN78929.1 (2-dehydropantoate 2-reductase); ribA (GTP cyclohydrolase II); SDO08053.1 (Dihydropteroate synthase); panD (L-aspartate 1-decarboxylase); panC (Pantoate--beta-alanine ligase); panB (3-methyl-2-oxobutanoate hydroxymethyltransferase); SDO08698.1 (2-amino-4-hydroxy-6- hydroxymethyldihydropteridinediphosphokinase); SDO00521.1 (Diaminohydroxyphosphoribosylaminopyrimidine deaminase); SDO00546.1 (Riboflavin synthase alpha chain); ribB-2 (3,4-dihydroxy 2-butanone 4-phosphate synthase / GTP cyclohydrolase II); ribH (6,7-dimethyl-8-ribityllumazine synthase); SDO14955.1 (Dihydromonapterin reductase / dihydrofolate reductase); folE-2 (GTP cyclohydrolase I); SDO15008.1 (D-erythro-7,8-dihydroneopterin triphosphate epimerase); SDO36378.1 (Dihydroneopterin aldolase); SDO36405.1 (2-amino-4-hydroxy-6- hydroxymethyldihydropteridinediphosphokinase); SDO31958.1 (Putative transcriptional regulator); SDO50180.1 (Glutaredoxin 3); SDO50213.1 (Rhodanese-related sulfurtransferase); SDO52351.1 (Dihydrofolate reductase); adk (Adenylate kinase); dcd (dCTP deaminase); SDO95034.1 (Sporulation related domain-containing protein); coaX (Type III pantothenate kinase); birA (Bifunctional ligase/repressor BirA); SDO98795.1 (2-dehydropantoate 2-reductase); SDP13890.1 ((p)ppGpp synthetase, RelA/SpoT family); gmk (Guanylate kinase); dut (Deoxyuridine 5'-triphosphate nucleotidohydrolase); SDP14306.1 (Phosphopantothenate-cysteine ligase); SDP26380.1 (TatD DNase family protein); tmk (dTMP kinase); mltG (UPF0755 protein); SDP26513.1 (4-amino-4-deoxychorismate lyase)
Mixed, incl. Tetrahydrofolate biosynthetic process, and Deoxyribonucleotide metabolic process: folE (GTP cyclohydrolase I); SDN31259.1 (NUDIX domain-containing protein); SDN27908.1 (GTP pyrophosphokinase); SDN27947.1 (ATP diphosphatase); SDN50311.1 (Hypothetical protein); SDN50345.1 (Ribonucleoside-diphosphate reductase class II); thyA (Thymidylate synthase); ribB (3,4-dihydroxy 2-butanone 4-phosphate synthase / GTP cyclohydrolase II); SDN83830.1 (Ribonucleoside-diphosphate reductase beta chain); SDN83851.1 (Ribonucleoside-diphosphate reductase alpha chain); ribA (GTP cyclohydrolase II); SDO08053.1 (Dihydropteroate synthase); SDO08698.1 (2-amino-4-hydroxy-6- hydroxymethyldihydropteridinediphosphokinase); SDO00521.1 (Diaminohydroxyphosphoribosylaminopyrimidine deaminase); SDO00546.1 (Riboflavin synthase alpha chain); ribB-2 (3,4-dihydroxy 2-butanone 4-phosphate synthase / GTP cyclohydrolase II); ribH (6,7-dimethyl-8-ribityllumazine synthase); SDO14955.1 (Dihydromonapterin reductase / dihydrofolate reductase); folE-2 (GTP cyclohydrolase I); SDO15008.1 (D-erythro-7,8-dihydroneopterin triphosphate epimerase); SDO36378.1 (Dihydroneopterin aldolase); SDO36405.1 (2-amino-4-hydroxy-6- hydroxymethyldihydropteridinediphosphokinase); SDO31958.1 (Putative transcriptional regulator); SDO50180.1 (Glutaredoxin 3); SDO50213.1 (Rhodanese-related sulfurtransferase); SDO52351.1 (Dihydrofolate reductase); adk (Adenylate kinase); dcd (dCTP deaminase); SDP13890.1 ((p)ppGpp synthetase, RelA/SpoT family); gmk (Guanylate kinase); dut (Deoxyuridine 5'-triphosphate nucleotidohydrolase); SDP14306.1 (Phosphopantothenate-cysteine ligase)
